L-proline biosynthesis in Buttiauxella agrestis ATCC 33320

Class: Amino-acid biosynthesis. Proteins placed by automatic annotation (unreviewed entries).

Sub-pathway: L-glutamate 5-semialdehyde from L-glutamate
Step 1 of 2: glutamate 5-kinase (EC 2.7.2.11). Genes: proB (GBAG_0737, A0A085GIT2)
  L-glutamate + ATP = L-glutamyl 5-phosphate + ADP [RHEA:14877]
Step 2 of 2: glutamate-5-semialdehyde dehydrogenase (EC 1.2.1.41). Genes: proA (GBAG_0738, A0A085GIT3)
  L-glutamate 5-semialdehyde + phosphate + NADP(+) = L-glutamyl 5-phosphate + NADPH + H(+) [RHEA:19541]

Sub-pathway: L-proline from L-glutamate 5-semialdehyde
Step 1 of 1: pyrroline-5-carboxylate reductase (EC 1.5.1.2). Genes: proC (GBAG_0758, A0A085GHX4)
  L-proline + NADP(+) = (S)-1-pyrroline-5-carboxylate + NADPH + 2 H(+) [RHEA:14109]
  L-proline + NAD(+) = (S)-1-pyrroline-5-carboxylate + NADH + 2 H(+) [RHEA:14105]
